One subsystem of Path2Models BMID000000141089, a genome-scale metabolic model of Pyrobaculum neutrophilum (strain DSM 2338 / JCM 9278 / V24Sta): 5 reactions and 7 genes.
The model assigns no subsystems; reactions are grouped by the KEGG pathway of their KEGG reaction, so a group may be only a fragment of its pathway. Arrows are two-way because the pipeline did not curate directions.

1. R03898, EC 4.2.1.35
   H2O + citraconate(2-) <-> D-erythro-3-methylmalate(2-)  (intracellular)
   Genes: TNEU_RS04135 [Tneu_0824] or TNEU_RS04170 [Tneu_0831]
   KEGG R03898

2. (2R,3S)-3-methylmalate:NAD+ oxidoreductase, EC 1.1.1.85, 1.1.1.n5
   NADH(2-) + CO(2) + 2-oxobutanoate <-> D-erythro-3-methylmalate(2-) + NAD(+)  (intracellular)
   Genes: TNEU_RS04180 [Tneu_0833]
   KEGG R00994

3. (R)-2-Methylmalate hydro-lyase, EC 4.2.1.35
   H2O + citraconate(2-) <-> D-citramalate(2-)  (intracellular)
   Genes: TNEU_RS04135 [Tneu_0824] or TNEU_RS04170 [Tneu_0831]
   KEGG R03896

4. pyruvate:pyruvate acetaldehydetransferase (decarboxylating), EC 2.2.1.6, 4.1.3.18
   H(+) + 2 pyruvate <-> CO(2) + 2-acetyllactate  (intracellular)
   Genes: TNEU_RS07775 [Tneu_1542] or ilvB [Tneu_1543]
   KEGG R00006, R00226

5. Itaconate:CoA ligase (ADP-forming), EC 6.2.1.5
   CoA + itaconate(2-) + ATP <-> itaconyl-CoA(5-) + ADP + phosphate  (intracellular)
   Genes: sucC [Tneu_1463] or sucD [Tneu_1464]
   KEGG R02404

Subsystem: C5-Branched dibasic acid metabolism